One subsystem of EMBL GEMs Desulfotomaculum acetoxidans DSM 771, a genome-scale metabolic model of Desulfotomaculum acetoxidans DSM 771: 6 reactions and 2 genes.
The model file names no subsystems; reactions are grouped by the subsystem or pathway that their identifiers have in BiGG, VMH, KEGG or MetaCyc, so a group may be only a fragment of its pathway.

1. 4 hydroxyphenylacetate 3 monooxygenase nadh, EC 1.14.14.9
   H+ + NADH + O2 + 4-Hydroxyphenylacetate -> H2O + NAD+ + 3-4-Dihydroxyphenylacetate  (cytosol)

2. 3 4 dihydroxyphenylacetate 2 3 dioxygenase, EC 1.13.11.15
   O2 + 3-4-Dihydroxyphenylacetate -> H+ + 2-Hydroxy-5-carboxymethylmuconate-Semialdehyde  (cytosol)
   Genes: WP_015755998.1

3. 4 carboxy 2 hydroxymuconate 6 semialdehyde dehydrogenase, EC 1.2.1.60
   H2O + NAD+ + 2-Hydroxy-5-carboxymethylmuconate-Semialdehyde -> 2 H+ + NADH + 5-Carboxymethyl-2-hydroxymuconate  (cytosol)

4. 5 carboxy 2 oxohept 3 enedioate decarboxylation
   H+ + 5-Carboxy-2-oxohept-3-enedioate -> CO2 + 2-Hydroxyhepta-2-4-dienedioate  (cytosol)
   Genes: WP_015757207.1

5. 2hh24dd hydratase
   H2O + 2-Hydroxyhepta-2-4-dienedioate -> 4-Hydroxy-2-ketopimelate  (cytosol)

6. 4h2kpi Lyase, EC 4.1.2.52
   4-Hydroxy-2-ketopimelate -> Pyruvate + Succinic semialdehyde  (cytosol)

Genes: WP_015755998.1, WP_015757207.1

Subsystem: 4 hydroxyphenylacetate catabolism